A KEGG organism pathway
Organism: Papaver somniferum (opium poppy) (Eukaryotes > Plants > Eudicots > Poppy family)
The steps and any description are KEGG's general ones. This genome's genes are matched to them by orthology.

## Reactions
  GM1 => GM2. GM1 + H2O <=> GM2 + D-Galactose (R06010, EC 3.2.1.23). Catalysed by beta-galactosidase: 113347821, 113350570.
  GM2 => GM3. GM2 + H2O <=> GM3 + N-Acetyl-D-galactosamine (R06004, EC 3.2.1.52). Catalysed by hexosaminidase: 113311034, 113322927, 113340935, 113318879, 113330053, 113330220.

## Compounds on the reference map, across all species
Lactosylceramide; GM3; GM2; GM1; GD1a; GT1a; GD3; GD2; GD1b; GT1b; GQ1b; GT3; GT2; GT1c; GQ1c; GP1c; GA2; Asialo-GM1; GM1b; GD1c; GD1a; GT1aalpha; GQ1balpha; GM2alpha; GM1alpha; GD1beta; Fucosyl-GM1; N-Acetylgalactosaminyl GM1b; N-Acetylgalactosaminyl GD1a; 9-O-Acetylated GD3; 9-O-Acetylated GT3

This pathway is Glycosphingolipid biosynthesis - ganglio series - Papaver somniferum (opium poppy).
KEGG pathway psom00604
Class: Metabolism > Glycan biosynthesis and metabolism

## Related pathways
  Sphingolipid metabolism
